Gut microbiome atlas model msp_1180: Aminoacyl-tRNA biosynthesis
Organism: unclassified RF39 Mollicutes (metagenomic species pangenome msp_1180)
17 reactions.
The model file names no subsystems; reactions are grouped by the subsystem or pathway that their identifiers have in BiGG, VMH, KEGG or MetaCyc, so a group may be only a fragment of its pathway.

- ATP + H+ + L-Tyrosine + tRNA(Tyr) -> PPi + AMP + L-Tyrosyl-tRNA(Tyr) in the cytosol. L-Tyrosine:tRNA(Tyr) ligase (AMP-forming) (EC 6.1.1.1), no gene assigned.
- ATP + L-Alanine + H+ + tRNA(Ala) -> PPi + AMP + L-Alanyl-tRNA in the cytosol. L-Alanine:tRNA(Ala) ligase (AMP-forming) (EC 6.1.1.7), no gene assigned.
- ATP + L-Arginine + H+ + tRNA(Arg) -> PPi + AMP + L-Arginyl-tRNA in the cytosol. L-Arginine:tRNA(Arg) ligase (AMP-forming) (EC 6.1.1.19), no gene assigned.
- ATP + H+ + L-Asparagine + tRNA(Asn) -> PPi + AMP + Asn-tRNA(Asn) in the cytosol. L-Asparagine:tRNA(Asn) ligase (AMP-forming) (EC 6.1.1.22), no gene assigned.
- ATP + H+ + L-Cysteine + tRNA(Cys) -> PPi + AMP + L-Cysteinyl-tRNA(Cys) in the cytosol. L-Cysteine:tRNA(Cys) ligase (AMP-forming) (EC 6.1.1.16), no gene assigned.
- ATP + Glycine + H+ + tRNA(Gly) -> PPi + AMP + Glycyl-tRNA(Gly) in the cytosol. Glycine:tRNA(Gly) ligase (AMP-forming) (EC 6.1.1.14), no gene assigned.
- ATP + H+ + L-Histidine + tRNA(His) -> PPi + AMP + L-Histidyl-tRNA(His) in the cytosol. L-Histidine:tRNA(His) ligase (AMP-forming) (EC 6.1.1.21), no gene assigned.
- ATP + H+ + L-Isoleucine + tRNA(Ile) -> PPi + AMP + L-Isoleucyl-tRNA(Ile) in the cytosol. L-Isoleucine:tRNA(Ile) ligase (AMP-forming) (EC 6.1.1.5), no gene assigned.
- ATP + H+ + L-Leucine + tRNA(Leu) -> PPi + AMP + L-Leucyl-tRNA in the cytosol. L-Leucine:tRNA(Leu) ligase (AMP-forming) (EC 6.1.1.4), no gene assigned.
- ATP + L-Methionine + H+ + tRNA(Met) -> PPi + AMP + L-Methionyl-tRNA in the cytosol. L-Methionine:tRNAMet ligase (AMP-forming) (EC 6.1.1.10), no gene assigned.
- ATP + L-Phenylalanine + H+ + tRNA(Phe) -> PPi + AMP + L-Phenylalanyl-tRNA(Phe) in the cytosol. L-Phenylalanine:tRNA(Ala) ligase (AMP-forming) (EC 6.1.1.20), no gene assigned.
- ATP + H+ + L-Proline + tRNA(Pro) -> PPi + AMP + L-Prolyl-tRNA(Pro) in the cytosol. L-Proline:tRNA(Pro) ligase (AMP-forming) (EC 6.1.1.15), no gene assigned.
- ATP + L-Serine + tRNA(Ser) -> PPi + AMP + L-Seryl-tRNA(Ser) in the cytosol. L-Serine:tRNA(Ser) ligase (AMP-forming) (EC 6.1.1.11), no gene assigned.
- ATP + L-Threonine + tRNA(Thr) -> PPi + AMP + L-Threonyl-tRNA(Thr) in the cytosol. L-Threonine:tRNA(Thr) ligase (AMP-forming) (EC 6.1.1.3), no gene assigned.
- ATP + L-Tryptophan + H+ + tRNA(Trp) -> PPi + AMP + L-Tryptophanyl-tRNA(Trp) in the cytosol. L-Tryptophan -tRNA(Trp) ligase (AMP-forming) (EC 6.1.1.2), no gene assigned.
- ATP + H+ + L-Valine + tRNA(Val) -> PPi + AMP + L-Valyl-tRNA(Val) in the cytosol. L-Valine:tRNAVal ligase (AMP-forming) (EC 6.1.1.9), no gene assigned.
- ATP + L-Aspartate + H+ + tRNA(Asp) -> PPi + AMP + L-Aspartyl-tRNA(Asp) in the cytosol. L-Aspartate:tRNA(Asp) ligase (AMP-forming) (EC 6.1.1.12, 6.1.1.23), no gene assigned.